A KEGG organism pathway
Organism: Mycobacterium lacus (Prokaryotes > Bacteria > Actinomycetota > Mycobacterium)
Derived from the reference map by orthology, which does not show that the pathway is active here.
Only part of this genome's gene assignments is listed here.

Reactions:
2-Hydroxycyclohexane-1-carbonyl-CoA => 2-Oxocyclohexane-1-carbonyl-CoA. 2-Hydroxycyclohexane-1-carbonyl-CoA + NAD+ <=> 2-Oxocyclohexane-1-carbonyl-CoA + NADH + H+ (R05582, EC 1.1.1.-). Catalysed by 2-hydroxycyclohexanecarboxyl-CoA dehydrogenase: MLAC_03120.
Cyclohexane-1-carboxylate => trans-4-Hydroxycyclohexanecarboxylate. Cyclohexane-1-carboxylate + 2 Reduced ferredoxin + Oxygen + 2 H+ <=> trans-4-Hydroxycyclohexanecarboxylate + 2 Oxidized ferredoxin + H2O (R13327, EC 1.14.15.40). Catalysed by 3-phenylpropionate/trans-cinnamate dioxygenase ferredoxin reductase component: MLAC_18120.
2-Hydroxy-2,4-pentadienoate => 4-Hydroxy-2-oxopentanoate. 2-Hydroxy-2,4-pentadienoate + H2O <=> 4-Hydroxy-2-oxopentanoate (R02601, EC 4.2.1.80). Catalysed by 2-keto-4-pentenoate hydratase: MLAC_00020, MLAC_00030, hsaE (MLAC_47780).
4-Hydroxy-2-oxopentanoate => Acetaldehyde + Pyruvate. Acetaldehyde + Pyruvate <=> 4-Hydroxy-2-oxopentanoate (R00750, EC 4.1.3.39). Catalysed by 4-hydroxy 2-oxovalerate aldolase: MLAC_00060, mhpE (MLAC_00640), MLAC_47800.
Acetaldehyde <=> Acetyl-CoA. Acetaldehyde + CoA + NAD+ <=> Acetyl-CoA + NADH + H+ (R00228, EC 1.2.1.10). Catalysed by acetaldehyde dehydrogenase: MLAC_00040, mhpF (MLAC_47790).
3-Oxoadipyl-CoA => Succinyl-CoA + Acetyl-CoA. Succinyl-CoA + Acetyl-CoA <=> CoA + 3-Oxoadipyl-CoA (R00829, EC 2.3.1.16). Catalysed by acetyl-CoA acyltransferase: atoB (MLAC_02040), MLAC_02810, MLAC_07390, ltp1 (MLAC_27170).
3,4-Dihydroxybenzoate => 3-Carboxy-cis,cis-muconate. 3,4-Dihydroxybenzoate + Oxygen <=> 3-Carboxy-cis,cis-muconate (R01631, EC 1.13.11.3). Catalysed by protocatechuate 3,4-dioxygenase, alpha subunit: pcaG (MLAC_25720); protocatechuate 3,4-dioxygenase, beta subunit: pcaH (MLAC_25730).
3-Carboxy-cis,cis-muconate => 2-Carboxy-2,5-dihydro-5-oxofuran-2-acetate. 2-Carboxy-2,5-dihydro-5-oxofuran-2-acetate <=> 3-Carboxy-cis,cis-muconate (R03307, EC 5.5.1.2). Catalysed by 3-carboxy-cis,cis-muconate cycloisomerase: pcaB (MLAC_25710).
2-Carboxy-2,5-dihydro-5-oxofuran-2-acetate <=> 2-Oxo-2,3-dihydrofuran-5-acetate. 2-Carboxy-2,5-dihydro-5-oxofuran-2-acetate <=> 2-Oxo-2,3-dihydrofuran-5-acetate + CO2 (R03470, EC 4.1.1.44). Catalysed by 4-carboxymuconolactone decarboxylase: MLAC_00990.
3-Hydroxypimeloyl-CoA => 3-Oxopimeloyl-CoA. 3-Hydroxypimeloyl-CoA + NAD+ <=> 3-Oxopimeloyl-CoA + NADH + H+ (R05305, EC 1.1.1.35). Catalysed by 3-hydroxyacyl-CoA dehydrogenase / enoyl-CoA hydratase / 3-hydroxybutyryl-CoA epimerase: fadB (MLAC_03430).
3-Oxopimeloyl-CoA => Glutaryl-CoA. 3-Oxopimeloyl-CoA + CoA <=> Glutaryl-CoA + Acetyl-CoA (R05586, EC 2.3.1.16). Catalysed by acetyl-CoA acyltransferase: atoB, MLAC_02810, MLAC_07390, ltp1.
Glutaryl-CoA => Crotonoyl-CoA. Glutaryl-CoA + Electron-transferring flavoprotein <=> Crotonoyl-CoA + Reduced electron-transferring flavoprotein + CO2 (R02488, EC 1.3.8.6). Catalysed by glutaryl-CoA dehydrogenase: fadE7 (MLAC_37780), gcdH (MLAC_41780).
Crotonoyl-CoA => (S)-3-Hydroxybutanoyl-CoA. (S)-3-Hydroxybutanoyl-CoA <=> Crotonoyl-CoA + H2O (R03026, EC 4.2.1.17). Catalysed by enoyl-CoA hydratase: echA8 (MLAC_06300), echA12 (MLAC_13380), echA14 (MLAC_25650), echA17 (MLAC_29810); 3-hydroxyacyl-CoA dehydrogenase / enoyl-CoA hydratase / 3-hydroxybutyryl-CoA epimerase: fadB.
(S)-3-Hydroxybutanoyl-CoA => Acetoacetyl-CoA. (S)-3-Hydroxybutanoyl-CoA + NADP+ <=> Acetoacetyl-CoA + NADPH + H+ (R01976, EC 1.1.1.157). Catalysed by 3-hydroxybutyryl-CoA dehydrogenase: fadB3 (MLAC_16120), fadB2 (MLAC_36890).
Acetoacetyl-CoA => Acetyl-CoA. 2 Acetyl-CoA <=> CoA + Acetoacetyl-CoA (R00238, EC 2.3.1.16, 2.3.1.9). Catalysed by acetyl-CoA C-acetyltransferase: ltp3_1 (MLAC_00200), atoB, fadA (MLAC_03420), MLAC_04090, fadA3 (MLAC_06350), fadA4 (MLAC_09900), MLAC_10170, MLAC_18100, fadA2 (MLAC_39440), fadA6 (MLAC_47520), fadA5 (MLAC_47620), ltp3_2 (MLAC_47920); acetyl-CoA acyltransferase: atoB, MLAC_02810, MLAC_07390, ltp1.

The pathway described above: Benzoate degradation - Mycobacterium lacus
KEGG pathway mlj00362
Class: Metabolism > Xenobiotics biodegradation and metabolism
